CTP biosynthesis via salvage pathway in Vibrio comitans NBRC 102076

Class: Pyrimidine metabolism. Proteins placed by automatic annotation (unreviewed entries).

Sub-pathway: CTP from cytidine
Step 1 of 3: uridine/cytidine kinase (EC 2.7.1.48). Genes: udk (VCO01S_18470, A0A4Y3IP98)
  cytidine + ATP = CMP + ADP + H(+) [RHEA:24674]
  uridine + ATP = UMP + ADP + H(+) [RHEA:16825]
